Organism: Pedobacter rhizosphaerae. Proteins placed by automatic annotation (unreviewed entries).

Member: enoyl-[acyl-carrier-protein] reductase (NADH) (EC 1.3.1.9); trans-2-enoyl-CoA reductase (NAD(+)) (EC 1.3.1.44). Genes: fabV (SAMN04488023_13915, A0A1H9V9D3)
  a 2,3-saturated acyl-[ACP] + NAD(+) = a (2E)-enoyl-[ACP] + NADH + H(+) [RHEA:10240]
  a 2,3-saturated acyl-CoA + NAD(+) = a (2E)-enoyl-CoA + NADH + H(+) [RHEA:18177]
Member: beta-ketoacyl-[acyl-carrier-protein] synthase III (EC 2.3.1.180). Genes: fabH (SAMN04488023_11566, A0A1H9RQ68), fabH (SAMN04488023_11578, A0A1H9RR93)
  malonyl-[ACP] + acetyl-CoA + H(+) = 3-oxobutanoyl-[ACP] + CO2 + CoA [RHEA:12080]
Member: 3-oxoacyl-[acyl-carrier-protein] reductase (EC 1.1.1.100). Genes: SAMN04488023_107102 (A0A1H9N8B7)
  a (3R)-hydroxyacyl-[ACP] + NADP(+) = a 3-oxoacyl-[ACP] + NADPH + H(+) [RHEA:17397]
Member: beta-ketoacyl-[acyl-carrier-protein] synthase I (EC 2.3.1.41); beta-ketoacyl-[acyl-carrier-protein] synthase II (EC 2.3.1.179). Genes: SAMN04488023_105152 (A0A1H9M9K4), SAMN04488023_11510 (A0A1H9RLD8)
  a fatty acyl-[ACP] + malonyl-[ACP] + H(+) = a 3-oxoacyl-[ACP] + holo-[ACP] + CO2 [RHEA:22836]
  (9Z)-hexadecenoyl-[ACP] + malonyl-[ACP] + H(+) = 3-oxo-(11Z)-octadecenoyl-[ACP] + holo-[ACP] + CO2 [RHEA:55040]
Other members. Genes: acpP (SAMN04488023_1159, A0A1H9RKS8), SAMN04488023_11565 (A0A1H9RRX5)

Pathway: fatty acid biosynthesis (lipid metabolism) in Pedobacter rhizosphaerae.
